A KEGG organism pathway
Organism: Cajanus cajan (pigeon pea) (Eukaryotes > Plants > Eudicots > Pea family)
Projected from a reference pathway through KEGG orthologs, so not all of it need apply to this organism.

Interactions and regulation (reference wiring, genes placed by orthology)
* ALA3 group (ALA3, 109788628 [DRS2], 109808185 [DRS2], 109811735 [DRS2], 109813423 [DRS2], 109816763 [DRS2]) binds 109790940 [TMEM30] group (109790940 [TMEM30], 109793189 [TMEM30], 109795147 [TMEM30], 109805870 [TMEM30], 109809080 [TMEM30]).
* ALA3 group changes state to Phosphatidylserine.
* MKK6 phosphorylates 109799035 [ERK].
* 109799035 [ERK] indirectly induces expression of ECA3.
* ARA6 group (ARA6, 109788489 [RAB5A], 109795087 [RAB5A], 109803904 [RAB5A], 109809109 [RAB5A]) binds SETH5 group (SETH5, VPS11, VCL1, ATVPS33, 109804878 [VPS3], 109817624 [VPS18], 109817626 [VPS18]).
* S-Adenosyl-L-methionine activates 109796175 [DNMT3].
* 109796175 [DNMT3] indirectly inhibits IBR5.
* IBR5 inhibits 109799035 [ERK].
* 109791904 [PQLC2] group (109791904 [PQLC2], 109801227 [PQLC2], 109802547 [PQLC2], 109818269 [PQLC2]) changes state to L-Arginine.
* VPS11 group (VPS11, VCL1, ATVPS33, EMB2754, VPS41, 109817624 [VPS18], 109817626 [VPS18]) binds RAB7A group (RAB7A, RABG3D, 109800846 [RAB7A], 109812171 [RAB7A]).

Genes
* 109803185: sphingosine kinase 1 isoform X1 [K04718; EC 2.7.1.91]
* 109805027: sphingosine kinase 1 isoform X1 [K04718; EC 2.7.1.91]
* 109799035: mitogen-activated protein kinase homolog NTF6 [K04371; EC 2.7.11.24]
* MKK6 (109816106): mitogen-activated protein kinase kinase 6 [K04368; EC 2.7.12.2]
* 109796175: uncharacterized protein LOC109796175 [K17398; EC 2.1.1.37]
* ECA3 (109796224): calcium-transporting ATPase 3, endoplasmic reticulum-type [K05853; EC 7.2.2.10]
* IBR5 (109791462): protein-tyrosine-phosphatase IBR5 [K04459; EC 3.1.3.16, 3.1.3.48]
* 109788628: phospholipid-transporting ATPase 1 isoform X1 [K14802; EC 7.6.2.1]
* ALA3 (109800712): phospholipid-transporting ATPase 3 isoform X2 [K14802; EC 7.6.2.1]
* 109808185: phospholipid-transporting ATPase 1 isoform X1 [K14802; EC 7.6.2.1]
* 109811735: phospholipid-transporting ATPase 1 [K14802; EC 7.6.2.1]
* 109813423: phospholipid-transporting ATPase 3 isoform X1 [K14802; EC 7.6.2.1]
* 109816763: phospholipid-transporting ATPase 1 isoform X1 [K14802; EC 7.6.2.1]
* 109790940: putative ALA-interacting subunit 2 [K26935]
* 109793189: ALA-interacting subunit 3 [K26935]
* 109795147: ALA-interacting subunit 3 [K26935]
* 109805870: ALA-interacting subunit 3 [K26935]
* 109809080: ALA-interacting subunit 3 isoform X1 [K26935]
* 109789310: rac-like GTP-binding protein ARAC6 [K04392]
* 109798456: rac-like GTP-binding protein RAC2 [K04392]
* 109798809: rac-like GTP-binding protein RAC1 [K04392]
* 109800932: rac-like GTP-binding protein RHO1 isoform X1 [K04392]
* ROP9 (109801482): rac-like GTP-binding protein ARAC7 isoform X1 [K04392]
* 109808481: rac-like GTP-binding protein ARAC8 [K04392]
* 109810360: rac-like GTP-binding protein RAC2 [K04392]
* 109810747: rac-like GTP-binding protein ARAC8 [K04392]
* 109815664: rac-like GTP-binding protein RAC1 [K04392]
* 109815665: rac-like GTP-binding protein RAC1 [K04392]
* 109818008: rac-like GTP-binding protein RAC13 [K04392]
* 109818099: rac-like GTP-binding protein RAC13 [K04392]
* CRT3 (109800214): calreticulin-3 [K08057]
* 109802523: calreticulin-3 [K08057]
* CRT1A (109819226): calreticulin [K08057]
* 109788489: ras-related protein RABF2b isoform X1 [K07887]
* 109795087: ras-related protein RHN1 [K07887]
* 109803904: ras-related protein RHN1 isoform X1 [K07887]
* 109809109: ras-related protein RABF2b isoform X1 [K07887]
* ARA6 (109810602): ras-related protein RABF1 isoform X1 [K07887]
* 109804878: vacuolar sorting protein 3 [K20177]
* SETH5 (109809798): vacuolar protein sorting-associated protein 8 homolog [K20178]
* VPS11 (109800216): vacuolar protein-sorting-associated protein 11 homolog [K20179]
* VCL1 (109811246): protein VACUOLELESS1 [K20180]
* 109817624: vacuolar sorting protein 18 isoform X2 [K20181]
* 109817626: vacuolar sorting protein 18 isoform X1 [K20181]
* ATVPS33 (109810575): vacuolar protein-sorting-associated protein 33 homolog [K20182]
* EMB2754 (109800606): vacuolar sorting protein 39 [K20183]
* VPS41 (109798359): vacuolar protein sorting-associated protein 41 homolog [K20184]
* RAB7A (109799652): ras-related protein Rab7 [K07897; EC 3.6.5.2]
* 109800846: ras-related protein Rab7 [K07897; EC 3.6.5.2]
* RABG3D (109809390): ras-related protein Rab7 [K07897; EC 3.6.5.2]
* 109812171: ras-related protein Rab7 [K07897; EC 3.6.5.2]
* 109791904: uncharacterized protein LOC109791904 [K23678]
* 109801227: probable vacuolar amino acid transporter YPQ3 [K23678]
* 109802547: probable vacuolar amino acid transporter YPQ1 isoform X1 [K23678]
* 109818269: lysosomal amino acid transporter 1 homolog [K23678]
* ARGAH1 (109796549): arginase 1, mitochondrial [K01476; EC 3.5.3.1]
* 109801723: ornithine decarboxylase [K01581; EC 4.1.1.17]
* 109798761: cytochrome b-c1 complex subunit Rieske-4, mitochondrial [K00411; EC 7.1.1.8]
* 109812055: cytochrome b-c1 complex subunit Rieske-4, mitochondrial [K00411; EC 7.1.1.8]
* 109788920: triacylglycerol lipase 2 [K01052; EC 3.1.1.13]
* 109792584: triacylglycerol lipase 2 [K01052; EC 3.1.1.13]
* 109794733: triacylglycerol lipase 1 [K01052; EC 3.1.1.13]
* 109795943: triacylglycerol lipase 2 [K01052; EC 3.1.1.13]
* 109795951: triacylglycerol lipase 2 [K01052; EC 3.1.1.13]
* 109811100: triacylglycerol lipase 2 [K01052; EC 3.1.1.13]
* 109819326: LOW QUALITY PROTEIN: triacylglycerol lipase 2-like [K01052; EC 3.1.1.13]

This pathway is Efferocytosis - Cajanus cajan (pigeon pea).
KEGG pathway ccaj04148
Class: Cellular Processes > Transport and catabolism
